MapMan bin: Photosynthesis > photophosphorylation > photosystem II > repair and reassembly cycle
Species: Brachypodium distachyon
Database: MapMan bin assignment (PLAZA 5.0)
Identifier: 1.1.1.4
Parent bin: Photosynthesis > photophosphorylation > photosystem II
Child terms with annotated genes: Photosynthesis > photophosphorylation > photosystem II > repair and reassembly cycle > protease (FtsH1/5) (1); Photosynthesis > photophosphorylation > photosystem II > repair and reassembly cycle > protease (FtsH2/8) (2); Photosynthesis > photophosphorylation > photosystem II > repair and reassembly cycle > stabilizing factor (ELIP) (6); Photosynthesis > photophosphorylation > photosystem II > repair and reassembly cycle > repair factor (PPL1) (1); Photosynthesis > photophosphorylation > photosystem II > repair and reassembly cycle > photoprotective factor (MPH1) (1); Photosynthesis > photophosphorylation > photosystem II > repair and reassembly cycle > assembly factor (HHL1) (1); Photosynthesis > photophosphorylation > photosystem II > repair and reassembly cycle > assembly factor (MET1) (1); Photosynthesis > photophosphorylation > photosystem II > repair and reassembly cycle > assembly factor (CYP38) (1); Photosynthesis > photophosphorylation > photosystem II > repair and reassembly cycle > assembly factor (LQY1) (1)

Photosynthesis > photophosphorylation > photosystem II > repair and reassembly cycle > protease (FtsH1/5) (1):
- LOC100842727 (ATP-dependent zinc metalloprotease FTSH 1, chloroplastic)

Photosynthesis > photophosphorylation > photosystem II > repair and reassembly cycle > protease (FtsH2/8) (2):
LOC100832622, LOC100834087

Photosynthesis > photophosphorylation > photosystem II > repair and reassembly cycle > stabilizing factor (ELIP) (6):
- LOC100838118 (high molecular mass early light-inducible protein HV58, chloroplastic)
- LOC100839024 (low molecular mass early light-inducible protein HV90, chloroplastic)
- LOC100839329 (low molecular mass early light-inducible protein HV90, chloroplastic)
- LOC100838722 (low molecular mass early light-inducible protein HV90, chloroplastic)
- LOC100835181 (high molecular mass early light-inducible protein HV58, chloroplastic)
- LOC100839629 (low molecular mass early light-inducible protein HV90, chloroplastic)

Photosynthesis > photophosphorylation > photosystem II > repair and reassembly cycle > repair factor (PPL1) (1):
- LOC100840391 (psbP-like protein 1, chloroplastic)

Photosynthesis > photophosphorylation > photosystem II > repair and reassembly cycle > photoprotective factor (MPH1) (1):
LOC100841662

Photosynthesis > photophosphorylation > photosystem II > repair and reassembly cycle > assembly factor (HHL1) (1):
LOC104583798

Photosynthesis > photophosphorylation > photosystem II > repair and reassembly cycle > assembly factor (MET1) (1):
- LOC100821847 (protein MET1, chloroplastic)

Photosynthesis > photophosphorylation > photosystem II > repair and reassembly cycle > assembly factor (CYP38) (1):
- LOC100824311 (peptidyl-prolyl cis-trans isomerase, chloroplastic)

Photosynthesis > photophosphorylation > photosystem II > repair and reassembly cycle > assembly factor (LQY1) (1):
LOC100837113
